A KEGG organism pathway
Organism: Amycolatopsis carbonis (Prokaryotes > Bacteria > Actinomycetota > Amycolatopsis)
The steps and any description are KEGG's general ones. This genome's genes are matched to them by orthology.

Reaction sequence 1 (genes listed for only part of it):
(1) Toluene => Benzyl alcohol. Reaction R02550. No gene is listed for this step.
(2) Benzyl alcohol => Benzaldehyde. Benzyl alcohol + NAD+ <=> Benzaldehyde + NADH + H+ (R01763, EC 1.1.1.90). Catalysed by aryl-alcohol dehydrogenase: QRX50_27245, QRX50_38505.
(3) Benzaldehyde => Benzoate. Benzaldehyde + NAD+ + H2O <=> Benzoate + NADH + H+ (R01419, EC 1.2.1.28). Catalysed by benzaldehyde dehydrogenase (NAD): QRX50_30870.

Further reactions:
- Toluene => o-Cresol. Toluene + Oxygen + NADH + H+ <=> o-Cresol + NAD+ + H2O (R03560, EC 1.14.13.243). Catalysed by phenol/toluene 2-monooxygenase (NADH) P3/A3: QRX50_13335; phenol/toluene 2-monooxygenase (NADH) P1/A1: QRX50_13325; phenol/toluene 2-monooxygenase (NADH) P2/A2: QRX50_13330; phenol/toluene 2-monooxygenase (NADH) P4/A4: QRX50_13340; phenol/toluene 2-monooxygenase (NADH) P5/A5: QRX50_13345.
- o-Cresol => 2,3-Dihydroxytoluene. o-Cresol + Oxygen + NADH + H+ <=> 2,3-Dihydroxytoluene + NAD+ + H2O (R03608, EC 1.14.13.243). Catalysed by phenol/toluene 2-monooxygenase (NADH) P3/A3: QRX50_13335; phenol/toluene 2-monooxygenase (NADH) P1/A1: QRX50_13325; phenol/toluene 2-monooxygenase (NADH) P2/A2: QRX50_13330; phenol/toluene 2-monooxygenase (NADH) P4/A4: QRX50_13340; phenol/toluene 2-monooxygenase (NADH) P5/A5: QRX50_13345.
- 3-Hydroxybenzaldehyde => 3-Hydroxybenzoate. 3-Hydroxybenzaldehyde + NAD+ + H2O <=> 3-Hydroxybenzoate + NADH + H+ (R07667, EC 1.2.1.28). Catalysed by benzaldehyde dehydrogenase (NAD): QRX50_30870.
- 4-Hydroxybenzaldehyde => 4-Hydroxybenzoate. 4-Hydroxybenzaldehyde + NAD+ + H2O <=> 4-Hydroxybenzoate + NADH + H+ (R01293, EC 1.2.1.28). Catalysed by benzaldehyde dehydrogenase (NAD): QRX50_30870.
- 4-Methylcatechol => 3-Methyl-cis,cis-hexadienedioate. 4-Methylcatechol + Oxygen <=> 3-Methyl-cis,cis-hexadienedioate (R05299, EC 1.13.11.1). Catalysed by catechol 1,2-dioxygenase: catA (QRX50_13355), QRX50_49235.
- 3-Chloro-2-methyldienelactone => 3-Chloro-2-methylmaleylacetate. 3-Chloro-2-methyldienelactone + H2O <=> 3-Chloro-2-methylmaleylacetate (R09220, EC 3.1.1.45). Catalysed by carboxymethylenebutenolidase: QRX50_09135, QRX50_31930.
- 2-Chloro-5-methyl-cis-dienelactone => 2-Chloro-5-methylmaleylacetate. 2-Chloro-5-methyl-cis-dienelactone + H2O <=> 2-Chloro-5-methylmaleylacetate (R09222, EC 3.1.1.45). Catalysed by carboxymethylenebutenolidase: QRX50_09135, QRX50_31930.
- 2-Chloro-5-methylmaleylacetate => 5-Methylmaleylacetate. 2-Chloro-5-methylmaleylacetate + NADH + H+ <=> 5-Methylmaleylacetate + NAD+ + Hydrochloric acid (R09223, EC 1.3.1.32). Catalysed by maleylacetate reductase: QRX50_15105, QRX50_21795, QRX50_49230.
- 5-Methylmaleylacetate => 2-Methyl-3-oxoadipate. 5-Methylmaleylacetate + NADH + H+ <=> 2-Methyl-3-oxoadipate + NAD+ (R09224, EC 1.3.1.32). Catalysed by maleylacetate reductase: QRX50_15105, QRX50_21795, QRX50_49230.

This pathway is Toluene degradation - Amycolatopsis carbonis.
KEGG pathway acab00623
Class: Metabolism > Xenobiotics biodegradation and metabolism
